Organism: Acetoanaerobium sticklandii DSM 519. Proteins placed by automatic annotation (unreviewed entries).

Sub-pathway: UDP from UMP (UMPK route)
Step 1 of 1: UMP kinase (EC 2.7.4.22). Genes: pyrH (CLOST_1703, E3PSG9)
  UMP + ATP = UDP + ADP [RHEA:24400]

Pathway: CTP biosynthesis via de novo pathway (pyrimidine metabolism) in Acetoanaerobium sticklandii DSM 519.
